L-arginine degradation via AST pathway in Novosphingobium taihuense

Class: Amino-acid degradation. Proteins placed by automatic annotation (unreviewed entries).

Sub-pathway: L-glutamate and succinate from L-arginine
Step 2 of 5: N-succinylarginine dihydrolase (EC 3.5.3.23). Genes: astB (GGR37_001399, A0A7W7ABD4)
  N(2)-succinyl-L-arginine + 2 H2O + 2 H(+) = N(2)-succinyl-L-ornithine + 2 NH4(+) + CO2 [RHEA:19533]
